N(7)-methylguanine-tRNA biosynthesis in Indolivaga macrotermitis

Class: tRNA modification. Proteins placed by automatic annotation (unreviewed entries).

Member: tRNA (guanine(46)-N(7))-methyltransferase (EC 2.1.1.33). Genes: trmB (SAMN05444362_10814, A0A1M5CXY8)
  guanosine(46) in tRNA + S-adenosyl-L-methionine = N(7)-methylguanosine(46) in tRNA + S-adenosyl-L-homocysteine [RHEA:42708]
